UMP biosynthesis via salvage pathway in Fusarium oxysporum f. sp. raphani 54005

Class: Pyrimidine metabolism. Proteins placed by automatic annotation (unreviewed entries).

Sub-pathway: UMP from uridine
Step 1 of 1: uridine/cytidine kinase (EC 2.7.1.48). Genes: FOQG_06152 (X0CLW2)
  uridine + ATP = UMP + ADP + H(+) [RHEA:16825]
  cytidine + ATP = CMP + ADP + H(+) [RHEA:24674]
